# Lysine biosynthesis - Sulfurospirillum halorespirans
KEGG pathway shal00300
Organism: Sulfurospirillum halorespirans (Prokaryotes > Bacteria > Campylobacterota > Sulfurospirillum)
Genes are placed on KEGG's reference pathway by orthology. The organism may not use every step.
Class: Metabolism > Amino acid metabolism

## Lysine biosynthesis, succinyl-DAP pathway, aspartate => lysine (module M00016, complete in this genome)
1. L-Aspartate => 4-Phospho-L-aspartate. ATP + L-Aspartate <=> ADP + 4-Phospho-L-aspartate (R00480, EC 2.7.2.4). Catalysed by aspartate kinase: SHALO_1733.
2. 4-Phospho-L-aspartate => L-Aspartate 4-semialdehyde. L-Aspartate 4-semialdehyde + Orthophosphate + NADP+ <=> 4-Phospho-L-aspartate + NADPH + H+ (R02291, EC 1.2.1.11). Catalysed by aspartate-semialdehyde dehydrogenase: SHALO_0401.
3. L-Aspartate 4-semialdehyde => (2S,4S)-4-Hydroxy-2,3,4,5-tetrahydrodipicolinate. L-Aspartate 4-semialdehyde + Pyruvate <=> (2S,4S)-4-Hydroxy-2,3,4,5-tetrahydrodipicolinate + H2O (R10147, EC 4.3.3.7). Catalysed by 4-hydroxy-tetrahydrodipicolinate synthase: SHALO_1440.
4. (2S,4S)-4-Hydroxy-2,3,4,5-tetrahydrodipicolinate => 2,3,4,5-Tetrahydrodipicolinate. 2,3,4,5-Tetrahydrodipicolinate + NAD+ + H2O <=> (2S,4S)-4-Hydroxy-2,3,4,5-tetrahydrodipicolinate + NADH + H+ (R04198, EC 1.17.1.8). Catalysed by 4-hydroxy-tetrahydrodipicolinate reductase: SHALO_0218. Alternatively: 2,3,4,5-Tetrahydrodipicolinate + NADP+ + H2O <=> (2S,4S)-4-Hydroxy-2,3,4,5-tetrahydrodipicolinate + NADPH + H+ (R04199, EC 1.17.1.8). Catalysed by 4-hydroxy-tetrahydrodipicolinate reductase: SHALO_0218.
5. 2,3,4,5-Tetrahydrodipicolinate => N-Succinyl-2-L-amino-6-oxoheptanedioate. Succinyl-CoA + 2,3,4,5-Tetrahydrodipicolinate + H2O <=> CoA + N-Succinyl-2-L-amino-6-oxoheptanedioate (R04365, EC 2.3.1.117). Catalysed by 2,3,4,5-tetrahydropyridine-2,6-dicarboxylate N-succinyltransferase: SHALO_2150.
6. N-Succinyl-2-L-amino-6-oxoheptanedioate <=> N-Succinyl-LL-2,6-diaminoheptanedioate. N-Succinyl-LL-2,6-diaminoheptanedioate + 2-Oxoglutarate <=> N-Succinyl-2-L-amino-6-oxoheptanedioate + L-Glutamate (R04475, EC 2.6.1.17). Catalysed by acetylornithine/N-succinyldiaminopimelate aminotransferase: SHALO_1137.
7. N-Succinyl-LL-2,6-diaminoheptanedioate => LL-2,6-Diaminoheptanedioate. N-Succinyl-LL-2,6-diaminoheptanedioate + H2O <=> Succinate + LL-2,6-Diaminoheptanedioate (R02734, EC 3.5.1.18). Catalysed by succinyl-diaminopimelate desuccinylase: SHALO_0660.
8. LL-2,6-Diaminoheptanedioate <=> meso-2,6-Diaminoheptanedioate (R02735, EC 5.1.1.7). Catalysed by diaminopimelate epimerase: SHALO_0115.
9. meso-2,6-Diaminoheptanedioate => L-Lysine. meso-2,6-Diaminoheptanedioate <=> L-Lysine + CO2 (R00451, EC 4.1.1.20). Catalysed by diaminopimelate decarboxylase: SHALO_0256.

## Further reactions
- 2-Oxoadipate <=> L-2-Aminoadipate. L-2-Aminoadipate + 2-Oxoglutarate <=> 2-Oxoadipate + L-Glutamate (R01939, EC 2.6.1.39). Catalysed by 2-aminoadipate transaminase: SHALO_2025.
- meso-2,6-Diaminoheptanedioate => UDP-N-acetylmuramoyl-L-alanyl-gamma-D-glutamyl-meso-2,6-diaminopimelate. ATP + UDP-N-acetylmuramoyl-L-alanyl-D-glutamate + meso-2,6-Diaminoheptanedioate <=> ADP + Orthophosphate + UDP-N-acetylmuramoyl-L-alanyl-gamma-D-glutamyl-meso-2,6-diaminopimelate (R02788, EC 6.3.2.13). Catalysed by UDP-N-acetylmuramoyl-L-alanyl-D-glutamate--2,6-diaminopimelate ligase: SHALO_2406.
- UDP-N-acetylmuramoyl-L-alanyl-gamma-D-glutamyl-meso-2,6-diaminopimelate => UDP-N-acetylmuramoyl-L-alanyl-D-glutamyl-6-carboxy-L-lysyl-D-alanyl-D-alanine. ATP + UDP-N-acetylmuramoyl-L-alanyl-gamma-D-glutamyl-meso-2,6-diaminopimelate + D-Alanyl-D-alanine <=> ADP + Orthophosphate + UDP-N-acetylmuramoyl-L-alanyl-D-glutamyl-6-carboxy-L-lysyl-D-alanyl-D-alanine (R04617, EC 6.3.2.10). Catalysed by UDP-N-acetylmuramoyl-tripeptide--D-alanyl-D-alanine ligase: SHALO_1452.
- L-Homoserine <=> L-Aspartate 4-semialdehyde. L-Homoserine + NAD+ <=> L-Aspartate 4-semialdehyde + NADH + H+ (R01773, EC 1.1.1.3). Catalysed by homoserine dehydrogenase: SHALO_0214.
- L-Homoserine <=> L-Aspartate 4-semialdehyde. L-Homoserine + NADP+ <=> L-Aspartate 4-semialdehyde + NADPH + H+ (R01775, EC 1.1.1.3). Catalysed by homoserine dehydrogenase: SHALO_0214.

## Modules complete in this genome
- Lysine biosynthesis, succinyl-DAP pathway, aspartate => lysine (M00016)
